Pyruvate metabolism - Roseovarius mucosus
KEGG pathway rmm00620
Organism: Roseovarius mucosus (Prokaryotes > Bacteria > Alphaproteobacteria > Roseovarius)
Derived from the reference map by orthology, which does not show that the pathway is active here.
Class: Metabolism > Carbohydrate metabolism

Pyruvate oxidation, pyruvate => acetyl-CoA (module M00307, complete in this genome):
(1) Pyruvate + Thiamin diphosphate => 2-(alpha-Hydroxyethyl)thiamine diphosphate. Pyruvate + Thiamin diphosphate <=> 2-(alpha-Hydroxyethyl)thiamine diphosphate + CO2 (R00014, EC 1.2.4.1). Catalysed by pyruvate dehydrogenase E1 component subunit alpha: acoA (ROSMUCSMR3_03445); pyruvate dehydrogenase E1 component subunit beta: bfmBAB (ROSMUCSMR3_03446).
(2) 2-(alpha-Hydroxyethyl)thiamine diphosphate + Enzyme N6-(lipoyl)lysine <=> [Dihydrolipoyllysine-residue acetyltransferase] S-acetyldihydrolipoyllysine + Thiamin diphosphate (R03270, EC 1.2.4.1). Catalysed by pyruvate dehydrogenase E1 component subunit alpha: acoA; pyruvate dehydrogenase E1 component subunit beta: bfmBAB.
(3) [Dihydrolipoyllysine-residue acetyltransferase] S-acetyldihydrolipoyllysine <=> Acetyl-CoA + Enzyme N6-(dihydrolipoyl)lysine. Acetyl-CoA + Enzyme N6-(dihydrolipoyl)lysine <=> CoA + [Dihydrolipoyllysine-residue acetyltransferase] S-acetyldihydrolipoyllysine (R02569, EC 2.3.1.12). Catalysed by pyruvate dehydrogenase E2 component (dihydrolipoyllysine-residue acetyltransferase): pdhC (ROSMUCSMR3_03447).
- Alternative to steps 1-3: Pyruvate => Acetyl-CoA. Pyruvate + CoA + NAD+ <=> Acetyl-CoA + CO2 + NADH + H+ (R00209, EC 1.2.1.104). Catalysed by pyruvate dehydrogenase E1 component subunit alpha: acoA; pyruvate dehydrogenase E1 component subunit beta: bfmBAB; dihydrolipoyl dehydrogenase: lpd (ROSMUCSMR3_00911), lpd3 (ROSMUCSMR3_02514); pyruvate dehydrogenase E2 component (dihydrolipoyllysine-residue acetyltransferase): pdhC.
(4) Enzyme N6-(dihydrolipoyl)lysine <=> Enzyme N6-(lipoyl)lysine. Enzyme N6-(dihydrolipoyl)lysine + NAD+ <=> Enzyme N6-(lipoyl)lysine + NADH + H+ (R07618, EC 1.8.1.4). Catalysed by dihydrolipoyl dehydrogenase: lpd, lpd3.

CAM (Crassulacean acid metabolism), light (module M00169, complete in this genome):
(1) (S)-Malate <=> Pyruvate + CO2. (S)-Malate + NADP+ <=> Pyruvate + CO2 + NADPH + H+ (R00216, EC 1.1.1.40). Catalysed by malate dehydrogenase (oxaloacetate-decarboxylating)(NADP+): maeB (ROSMUCSMR3_03809).
(2) Pyruvate <=> Phosphoenolpyruvate. ATP + Pyruvate + Orthophosphate <=> AMP + Phosphoenolpyruvate + Diphosphate (R00206, EC 2.7.9.1). Catalysed by pyruvate, orthophosphate dikinase: ppdK (ROSMUCSMR3_03648).

Further reactions:
- Acetyl phosphate <=> Acetate. ATP + Acetate <=> ADP + Acetyl phosphate (R00315, EC 2.7.2.1). Catalysed by acetate kinase: ackA (ROSMUCSMR3_02451).
- Oxaloacetate <=> (S)-Malate. (S)-Malate + NAD+ <=> Oxaloacetate + NADH + H+ (R00342, EC 1.1.1.37). Catalysed by malate dehydrogenase: mdh (ROSMUCSMR3_02508).
- Phosphoenolpyruvate => Pyruvate. ATP + Pyruvate <=> ADP + Phosphoenolpyruvate (R00200, EC 2.7.1.40). Catalysed by pyruvate kinase: ttuE (ROSMUCSMR3_02474).
- Acetate <=> Acetyl adenylate. ATP + Acetate <=> Diphosphate + Acetyl adenylate (R00316, EC 6.2.1.1). Catalysed by acetyl-CoA synthetase: acsA (ROSMUCSMR3_00246), acsA (ROSMUCSMR3_02643).
- Acetyl adenylate <=> Acetyl-CoA. Acetyl adenylate + CoA <=> AMP + Acetyl-CoA (R00236, EC 6.2.1.1). Catalysed by acetyl-CoA synthetase: acsA.
- Acetyl-CoA => Acetoacetyl-CoA. 2 Acetyl-CoA <=> CoA + Acetoacetyl-CoA (R00238, EC 2.3.1.9). Catalysed by acetyl-CoA C-acetyltransferase: bktB (ROSMUCSMR3_01845), phbA (ROSMUCSMR3_02368), fadA (ROSMUCSMR3_02391), thlA (ROSMUCSMR3_03092).
- Acetyl-CoA => (S)-Malate. (S)-Malate + CoA <=> Acetyl-CoA + H2O + Glyoxylate (R00472, EC 2.3.3.9). Catalysed by malate synthase: glcB (ROSMUCSMR3_00981).
- Pyruvate => Oxaloacetate. ATP + Pyruvate + HCO3- <=> ADP + Orthophosphate + Oxaloacetate (R00344, EC 6.4.1.1). Catalysed by pyruvate carboxylase: cfiB (ROSMUCSMR3_00823).
- Acetyl-CoA => Malonyl-CoA. ATP + Acetyl-CoA + HCO3- <=> ADP + Orthophosphate + Malonyl-CoA (R00742, EC 6.4.1.2). Catalysed by acetyl-CoA carboxylase, biotin carboxylase subunit: accC (ROSMUCSMR3_03723); acetyl-CoA carboxylase carboxyl transferase subunit alpha: accA (ROSMUCSMR3_01004); acetyl-CoA carboxylase carboxyl transferase subunit beta: accD (ROSMUCSMR3_00999); acetyl-CoA carboxylase biotin carboxyl carrier protein: accB (ROSMUCSMR3_03724).
- Acetyl-CoA => alpha-Isopropylmalate. alpha-Isopropylmalate + CoA <=> Acetyl-CoA + 3-Methyl-2-oxobutanoic acid + H2O (R01213, EC 2.3.3.13). Catalysed by 2-isopropylmalate synthase: cimA (ROSMUCSMR3_00521), leuA (ROSMUCSMR3_03617).
- (R)-Lactate => Pyruvate. (R)-Lactate + 2 Ferricytochrome c <=> Pyruvate + 2 Ferrocytochrome c + 2 H+ (R00197, EC 1.1.2.4). Catalysed by D-lactate dehydrogenase (cytochrome): ROSMUCSMR3_03467.
- Oxaloacetate <=> Phosphoenolpyruvate. ATP + Oxaloacetate <=> ADP + Phosphoenolpyruvate + CO2 (R00341, EC 4.1.1.49). Catalysed by phosphoenolpyruvate carboxykinase (ATP): pckA (ROSMUCSMR3_03237), pckA (ROSMUCSMR3_03464).
- Phosphoenolpyruvate => Pyruvate. Nucleoside triphosphate + Pyruvate <=> NDP + Phosphoenolpyruvate (R02320, EC 2.7.1.40). Catalysed by pyruvate kinase: ttuE.
- (S)-Malate <=> Fumarate. (S)-Malate <=> Fumarate + H2O (R01082, EC 4.2.1.2). Catalysed by fumarate hydratase, class II: fumC (ROSMUCSMR3_00068).
- Fumarate => Succinate. Quinone + Succinate <=> Hydroquinone + Fumarate (R02164, EC 1.3.5.1). Catalysed by succinate dehydrogenase flavoprotein subunit: frdA (ROSMUCSMR3_02045); succinate dehydrogenase iron-sulfur subunit: frdB (ROSMUCSMR3_02048); succinate dehydrogenase subunit C: ROSMUCSMR3_02047; succinate dehydrogenase subunit D: sdhC (ROSMUCSMR3_02046).
- (S)-Lactate => Pyruvate. (S)-Lactate + 2 Ferricytochrome c <=> Pyruvate + 2 Ferrocytochrome c + 2 H+ (R00196, EC 1.1.2.3). Catalysed by L-lactate dehydrogenase (cytochrome): lldD (ROSMUCSMR3_00585), lldD (ROSMUCSMR3_00822).
- Acetaldehyde <=> Acetate. Acetaldehyde + NAD+ + H2O <=> Acetate + NADH + H+ (R00710, EC 1.2.1.3). Catalysed by aldehyde dehydrogenase (NAD+): gbsA (ROSMUCSMR3_01667), ald (ROSMUCSMR3_02673).
- Acetaldehyde <=> Acetate. Acetaldehyde + NADP+ + H2O <=> Acetate + NADPH + H+ (R00711, EC 1.2.1.-). Catalysed by aldehyde dehydrogenase: acoD (ROSMUCSMR3_01273).
- Ethanol <=> Acetaldehyde. Ethanol + NAD+ <=> Acetaldehyde + NADH + H+ (R00754, EC 1.1.1.1). Catalysed by S-(hydroxymethyl)glutathione dehydrogenase / alcohol dehydrogenase: flhA (ROSMUCSMR3_01467), flhA (ROSMUCSMR3_02350).
- (R)-S-Lactoylglutathione => (R)-Lactate. (R)-S-Lactoylglutathione + H2O <=> Glutathione + (R)-Lactate (R01736, EC 3.1.2.6). Catalysed by hydroxyacylglutathione hydrolase: gloB (ROSMUCSMR3_01227).
- (R)-Lactaldehyde <=> Methylglyoxal. (R)-Lactaldehyde + NAD+ <=> Methylglyoxal + NADH + H+ (R02527, EC 1.1.1.79). Catalysed by glyoxylate/hydroxypyruvate reductase: ghrA (ROSMUCSMR3_02752).
- Methylglyoxal => (R)-Lactate. (R)-Lactate <=> Methylglyoxal + H2O (R09796, EC 4.2.1.130). Catalysed by D-lactate dehydratase / protein deglycase: ROSMUCSMR3_03433.
- (R)-S-Lactoylglutathione <=> Methylglyoxal. (R)-S-Lactoylglutathione <=> Glutathione + Methylglyoxal (R02530, EC 4.4.1.5). Catalysed by lactoylglutathione lyase: gloA (ROSMUCSMR3_00568), gloA (ROSMUCSMR3_00827).

Compounds on the reference map, across all species:
Pyruvate; Acetyl-CoA; Acetate; Oxaloacetate; Succinate; Formate; Thiamin diphosphate; Phosphoenolpyruvate; Malonyl-CoA; Acetaldehyde; Fumarate; (S)-Malate; (S)-Lactate; Acetyl phosphate; (R)-Lactate; Acetoacetyl-CoA; (S)-Lactaldehyde; Ethanol; Methylglyoxal; (R)-Lactaldehyde; (R)-2-Hydroxybutane-1,2,4-tricarboxylate; (R)-2-Ethylmalate; alpha-Isopropylmalate; Acetylenedicarboxylate; (R)-S-Lactoylglutathione; 2-Hydroxyethylenedicarboxylate; 2-(alpha-Hydroxyethyl)thiamine diphosphate; Acetyl adenylate; 2-Propylmalate; Enzyme N6-(lipoyl)lysine; Enzyme N6-(dihydrolipoyl)lysine; [Dihydrolipoyllysine-residue acetyltransferase] S-acetyldihydrolipoyllysine

Modules complete in this genome:
- Pyruvate oxidation, pyruvate => acetyl-CoA (M00307)
- CAM (Crassulacean acid metabolism), light (M00169)

Related pathways:
- Glycolysis / Gluconeogenesis; Citrate cycle (TCA cycle); Fatty acid biosynthesis; Alanine, aspartate and glutamate metabolism; Glycine, serine and threonine metabolism; Valine, leucine and isoleucine biosynthesis; Lysine biosynthesis; Glyoxylate and dicarboxylate metabolism; Propanoate metabolism; Butanoate metabolism; Nicotinate and nicotinamide metabolism
